Pathway: Integrated stress response (ISR) signaling pathway - Bacillus glycinifermentans
KEGG pathway bgy04156
Organism: Bacillus glycinifermentans (Prokaryotes > Bacteria > Bacilli > Bacillus)
Derived from the reference map by orthology, which does not show that the pathway is active here.
Class: Cellular Processes > Cell growth and death

Genes
* dnaK (BGLY_3007): molecular chaperone DnaK [K04043]
* groL (BGLY_0649): 60 kDa chaperonin [K04077; EC 5.6.1.7]
* htpG (BGLY_4643): molecular chaperone HtpG [K04079]
